Organism: Eucalyptus grandis
Source: MapMan bin assignment (PLAZA 5.0)

Genes assigned to this bin (2):
- LOC104426183 (cyclin-dependent kinase G-2)
- LOC104433648 (cyclin-dependent kinase G-2)

MapMan bin: Protein modification > phosphorylation > CMGC protein kinase superfamily > CDK protein kinase families > protein kinase (CDKG)
Identifier: 18.4.3.1.7
Parent bin: Protein modification > phosphorylation > CMGC protein kinase superfamily > CDK protein kinase families
